Protein translocation > nucleus > nucleocytoplasmic transport > nuclear pore complex (NPC) > linker subcomplex
Zostera marina, MapMan bin assignment (PLAZA 5.0)

Identifier: 23.5.1.1.3
Parent bin: Protein translocation > nucleus > nucleocytoplasmic transport > nuclear pore complex (NPC)
Child terms with annotated genes: Protein translocation > nucleus > nucleocytoplasmic transport > nuclear pore complex (NPC) > linker subcomplex > scaffold nucleoporin (NUP93) (1); Protein translocation > nucleus > nucleocytoplasmic transport > nuclear pore complex (NPC) > linker subcomplex > scaffold nucleoporin (NUP88) (2)

Protein translocation > nucleus > nucleocytoplasmic transport > nuclear pore complex (NPC) > linker subcomplex > scaffold nucleoporin (NUP93) (1):
Zosma01g38760

Protein translocation > nucleus > nucleocytoplasmic transport > nuclear pore complex (NPC) > linker subcomplex > scaffold nucleoporin (NUP88) (2):
- Zosma03g08230
- Zosma03g14330
